A KEGG organism pathway
Organism: Oryx dammah (scimitar-horned oryx) (Eukaryotes > Animals > Mammals > Artiodactyla)
The steps and any description are KEGG's general ones. This genome's genes are matched to them by orthology.

[Interactions and regulation (reference wiring, genes placed by orthology)]
* L-Noradrenaline activates ADRB1/ADRB2/ADRB3 and ADRA1A group (ADRA1A, ADRA1B, ADRA1D, 120860293 [ADRA1A]).
* ADRB1/ADRB2/ADRB3 activates 120869377 [GNAS]/120869379 [GNAS].
* 120869377 [GNAS]/120869379 [GNAS] activates ADCY1 group (ADCY1, ADCY2, ADCY3, ADCY4, ADCY5, ADCY7, ADCY8, ADCY9, 120858160 [ADCY6], 120861292 [ADCY6]).
* ADCY1 group activates 3',5'-Cyclic AMP.
* 3',5'-Cyclic AMP activates PRKACB/PRKACA.
* PRKACB/PRKACA acts indirectly on VAMP2.
* ADRA1A group activates GNAQ.
* GNAQ activates PLCB2 group (PLCB2, PLCB4, PLCB1, PLCB3).
* PLCB2 group activates Diacylglycerol and D-myo-Inositol 1,4,5-trisphosphate.
* Diacylglycerol activates PRKCA/PRKCB/PRKCG.
* D-myo-Inositol 1,4,5-trisphosphate activates ITPR1/ITPR2/ITPR3.
* Acetylcholine activates 120860471 [CHRM3]/120865400 [CHRM3].
* 120860471 [CHRM3]/120865400 [CHRM3] activates GNAQ.
* Calcium cation activates CALM2 group (CALM2, CALM1, CALM3, CALML6, 120852515 [CALM], 120853084 [CALM], 120858425 [CALM], 120860890 [CALM], 120869481 [CALM], 120879484 [CALM]).
* Calcium cation acts indirectly on KCNN4, KCNMA1, BEST2 and AQP5.
* CALM2 group activates NOS1.
* NOS1 activates Nitric oxide.
* Nitric oxide activates GUCY1A1 group (GUCY1A1, GUCY1A2, GUCY1B1, 120882898 [GUCY1B]).
* GUCY1A1 group activates 3',5'-Cyclic GMP.
* 3',5'-Cyclic GMP activates PRKG1/PRKG2.
* PRKG1/PRKG2 activates CD38/BST1.
* CD38/BST1 activates Cyclic ADP-ribose.
* Cyclic ADP-ribose activates RYR3.
* AQP5 changes state to AQP5.

[Genes]
* 120856773: alpha-amylase 2B-like [K01176; EC 3.2.1.1]
* 120856774: alpha-amylase 2B [K01176; EC 3.2.1.1]
* CD38 (120861630): ADP-ribosyl cyclase/cyclic ADP-ribose hydrolase 1 [K01242; EC 3.2.2.6, 2.4.99.20]
* FXYD2 (120876304): sodium/potassium-transporting ATPase subunit gamma isoform X1 [K01538]
* ATP1A2 (120855582): sodium/potassium-transporting ATPase subunit alpha-2 [K01539; EC 7.2.2.13]
* ATP1A4 (120855583): sodium/potassium-transporting ATPase subunit alpha-4 [K01539; EC 7.2.2.13]
* ATP1A1 (120856023): sodium/potassium-transporting ATPase subunit alpha-1 isoform X1 [K01539; EC 7.2.2.13]
* ATP1A3 (120872368): sodium/potassium-transporting ATPase subunit alpha-3 [K01539; EC 7.2.2.13]
* 120853069: LOW QUALITY PROTEIN: sodium/potassium-transporting ATPase subunit beta-3-like [K01540]
* ATP1B3 (120858125): sodium/potassium-transporting ATPase subunit beta-3 [K01540]
* ATP1B2 (120866038): sodium/potassium-transporting ATPase subunit beta-2 [K01540]
* ATP1B1 (120880280): sodium/potassium-transporting ATPase subunit beta-1 [K01540]
* ATP1B4 (120881515): protein ATP1B4 isoform X1 [K01540]
* CALM2 (120851742): calmodulin-2 [K02183]
* 120852515: calmodulin-like protein 4 isoform X1 [K02183]
* 120853084: calmodulin-1 [K02183]
* CALM1 (120853545): calmodulin-1 isoform X1 [K02183]
* 120858425: calmodulin-1-like [K02183]
* 120860890: calmodulin-like protein 4 isoform X1 [K02183]
* 120869481: calmodulin-like [K02183]
* CALM3 (120872248): calmodulin-3 [K02183]
* 120879484: calmodulin-1-like [K02183]
* CALML6 (120879826): LOW QUALITY PROTEIN: calmodulin-like protein 6 [K02183]
* PRKCA (120866588): protein kinase C alpha type isoform X1 [K02677; EC 2.7.11.13]
* 120860471: muscarinic acetylcholine receptor M3 [K04131]
* 120865400: muscarinic acetylcholine receptor M3 [K04131]
* 120860293: alpha-1A adrenergic receptor isoform X1 [K04135]
* ADRA1A (120866027): alpha-1A adrenergic receptor isoform X1 [K04135]
* ADRA1B (120863360): alpha-1B adrenergic receptor [K04136]
* ADRA1D (120868909): alpha-1D adrenergic receptor [K04137]
* ADRB1 (120873913): beta-1 adrenergic receptor [K04141]
* ADRB2 (120863437): beta-2 adrenergic receptor [K04142]
* ADRB3 (120865655): beta-3 adrenergic receptor [K04143]
* PRKACB (120856949): cAMP-dependent protein kinase catalytic subunit beta isoform X1 [K04345; EC 2.7.11.11]
* PRKACA (120864090): cAMP-dependent protein kinase catalytic subunit alpha [K04345; EC 2.7.11.11]
* 120869377: guanine nucleotide-binding protein G(s) subunit alpha isoforms XLas isoform X1 [K04632]
* 120869379: neuroendocrine secretory protein 55 [K04632]
* GNAQ (120875860): guanine nucleotide-binding protein G(q) subunit alpha [K04634]
* KCNMA1 (120865253): calcium-activated potassium channel subunit alpha-1 isoform X1 [K04936]
* KCNN4 (120872311): intermediate conductance calcium-activated potassium channel protein 4 [K04945]
* ITPR1 (120867669): inositol 1,4,5-trisphosphate receptor type 1 isoform X1 [K04958]
* ITPR2 (120858499): inositol 1,4,5-trisphosphate receptor type 2 [K04959]
* ITPR3 (120869823): inositol 1,4,5-trisphosphate receptor type 3 isoform X1 [K04960]
* RYR3 (120853265): ryanodine receptor 3 [K04963]
* TRPV6 (120877687): transient receptor potential cation channel subfamily V member 6 isoform X1 [K04975]
* SLC9A1 (120855120): sodium/hydrogen exchanger 1 isoform X1 [K05742]
* ATP2B1 (120858399): plasma membrane calcium-transporting ATPase 1 isoform X1 [K05850; EC 7.2.2.10]
* ATP2B2 (120868133): plasma membrane calcium-transporting ATPase 2 isoform X1 [K05850; EC 7.2.2.10]
* ATP2B3 (120881802): plasma membrane calcium-transporting ATPase 3 isoform X1 [K05850; EC 7.2.2.10]
* PLCB2 (120853216): 1-phosphatidylinositol 4,5-bisphosphate phosphodiesterase beta-2 isoform X1 [K05858; EC 3.1.4.11]
* PLCB4 (120869193): 1-phosphatidylinositol 4,5-bisphosphate phosphodiesterase beta-4 isoform X1 [K05858; EC 3.1.4.11]
* PLCB1 (120869195): 1-phosphatidylinositol 4,5-bisphosphate phosphodiesterase beta-1 isoform X1 [K05858; EC 3.1.4.11]
* PLCB3 (120874626): 1-phosphatidylinositol 4,5-bisphosphate phosphodiesterase beta-3 [K05858; EC 3.1.4.11]
* PRKG1 (120873771): cGMP-dependent protein kinase 1 isoform X1 [K07376; EC 2.7.11.12]
* ADCY1 (120877473): adenylate cyclase type 1 [K08041; EC 4.6.1.1]
* ADCY2 (120879368): adenylate cyclase type 2 [K08042; EC 4.6.1.1]
* ADCY3 (120851596): adenylate cyclase type 3 isoform X1 [K08043; EC 4.6.1.1]
* ADCY4 (120853482): adenylate cyclase type 4 [K08044; EC 4.6.1.1]
* ADCY5 (120870754): adenylate cyclase type 5 [K08045; EC 4.6.1.1]
* 120858160: adenylate cyclase 6 [K08046; EC 4.6.1.1]
* 120861292: adenylate cyclase 6 [K08046; EC 4.6.1.1]
* ADCY7 (120872811): adenylate cyclase type 7 isoform X1 [K08047; EC 4.6.1.1]
* ADCY8 (120878868): adenylate cyclase type 8 isoform X1 [K08048; EC 4.6.1.1]
* ADCY9 (120874335): adenylate cyclase type 9 [K08049; EC 4.6.1.1]
* AQP5 (120858199): aquaporin-5 isoform X1 [K09867]
* SLC12A2 (120864720): solute carrier family 12 member 2 isoform X1 [K10951]
* GUCY1A1 (120871516): guanylate cyclase soluble subunit alpha-1 [K12318; EC 4.6.1.2]
* GUCY1A2 (120876201): guanylate cyclase soluble subunit alpha-2 [K12318; EC 4.6.1.2]
* GUCY1B1 (120871518): guanylate cyclase soluble subunit beta-1 isoform X1 [K12319; EC 4.6.1.2]
* 120882898: LOW QUALITY PROTEIN: guanylate cyclase soluble subunit beta-2-like [K12319; EC 4.6.1.2]
* LPO (120866470): lactoperoxidase [K12550; EC 1.11.1.7]
* NOS1 (120871573): nitric oxide synthase, brain [K13240; EC 1.14.13.39]
* VAMP2 (120866016): vesicle-associated membrane protein 2 isoform X1 [K13504]
* SLC4A2 (120877874): anion exchange protein 2 [K13855]
* BEST2 (120864038): bestrophin-2 [K13879]
* 120869496: cystatin-C [K13899]
* MUC5B (120874120): mucin-5B [K13908]
* DMBT1 (120873648): deleted in malignant brain tumors 1 protein [K13912]
* 120857723: lysozyme C, milk isozyme [K13915; EC 3.2.1.17]
* 120857724: lysozyme C-2 [K13915; EC 3.2.1.17]
* 120857725: lysozyme C, tracheal isozyme [K13915; EC 3.2.1.17]
* 120857726: lysozyme C, kidney isozyme [K13915; EC 3.2.1.17]
* 120857728: lysozyme C, intestinal isozyme [K13915; EC 3.2.1.17]
* 120857729: lysozyme C-2-like [K13915; EC 3.2.1.17]
* 120857730: lysozyme C, milk isozyme-like [K13915; EC 3.2.1.17]
* 120858067: lysozyme C-2-like [K13915; EC 3.2.1.17]
* 120859559: cathelicidin-3-like [K13916]
* 120868203: cathelicidin-2 [K13916]
* 120868205: cathelin-related peptide SC5 [K13916]
* 120868206: cathelicidin-1 isoform X1 [K13916]
* 120868207: cathelicidin-4-like [K13916]
* 120868208: cathelicidin-6 [K13916]
* BST1 (120861770): ADP-ribosyl cyclase/cyclic ADP-ribose hydrolase 2 isoform X1 [K18152; EC 3.2.2.6, 2.4.99.20]
* PRKG2 (120861498): cGMP-dependent protein kinase 2 isoform X1 [K19477; EC 2.7.11.12]
* PRKCB (120876193): protein kinase C beta type isoform X1 [K19662; EC 2.7.11.13]
* PRKCG (120871941): protein kinase C gamma type [K19663; EC 2.7.11.13]

Name of this pathway: Salivary secretion - Oryx dammah (scimitar-horned oryx)
KEGG pathway oda04970
Class: Organismal Systems > Digestive system

Saliva has manifold functions in maintaining the integrity of the oral tissues, in protecting teeth from caries, in the tasting and ingestion of food, in speech and in the tolerance of tenures, for example. Salivary secretion occurs in response to stimulation by neurotransmitters released from autonomic nerve endings. There are two secretory pathways: protein exocytosis and fluid secretion. Sympathetic stimulation leads to the activation of adenylate cyclase and accumulation of intracellular cAMP. The elevation of cAMP causes the secretion of proteins such as amylase and mucin. In contrast, parasympathetic stimulation activates phospholipase C and causes the elevation of intracellular Ca2+, which leads to fluid secretion; that is, water and ion transport. Ca2+ also induces amylase secretion, but the amount is smaller than that induced by cAMP.
